Protoporphyrin-IX biosynthesis in Poseidonocella sedimentorum

Class: Porphyrin-containing compound metabolism. Proteins placed by automatic annotation (unreviewed entries).

Sub-pathway: 5-aminolevulinate from glycine
Step 1 of 1: 5-aminolevulinate synthase (EC 2.3.1.37). Genes: SAMN04515673_10175 (A0A1I6CND4), SAMN04515673_105230 (A0A1I6DVV6)
  succinyl-CoA + glycine + H(+) = 5-aminolevulinate + CO2 + CoA [RHEA:12921]

Sub-pathway: coproporphyrinogen-III from 5-aminolevulinate
Step 1 of 4: porphobilinogen synthase (EC 4.2.1.24). Genes: SAMN04515673_11312 (A0A1I6EJR3)
  2 5-aminolevulinate = porphobilinogen + 2 H2O + H(+) [RHEA:24064]
Step 2 of 4: hydroxymethylbilane synthase (EC 2.5.1.61). Genes: hemC (SAMN04515673_102316, A0A1I6D7L2)
  4 porphobilinogen + H2O = hydroxymethylbilane + 4 NH4(+) [RHEA:13185]
Step 4 of 4: uroporphyrinogen decarboxylase (EC 4.1.1.37). Genes: hemE (SAMN04515673_102315, A0A1I6D7H0)
  uroporphyrinogen III + 4 H(+) = coproporphyrinogen III + 4 CO2 [RHEA:19865]

Sub-pathway: protoporphyrinogen-IX from coproporphyrinogen-III (AdoMet route)
Step 1 of 1: coproporphyrinogen dehydrogenase (EC 1.3.98.3). Genes: SAMN04515673_105199 (A0A1I6DUR8)
  coproporphyrinogen III + 2 S-adenosyl-L-methionine = protoporphyrinogen IX + 2 5'-deoxyadenosine + 2 L-methionine + 2 CO2 [RHEA:15425]

Sub-pathway: protoporphyrin-IX from protoporphyrinogen-IX
Step 1 of 1. Genes: SAMN04515673_102274 (A0A1I6D6T7)
  protoporphyrinogen IX + 3 A = protoporphyrin IX + 3 AH2 [RHEA:62000]
